# Carbon fixation in photosynthetic organisms - Leuconostoc carnosum
KEGG pathway lcn00710
Organism: Leuconostoc carnosum (Prokaryotes > Bacteria > Bacilli > Leuconostoc)
Projected from a reference pathway through KEGG orthologs, so not all of it need apply to this organism.
Class: Metabolism > Energy metabolism

Reactions:
  3-Phospho-D-glycerate => 3-Phospho-D-glyceroyl phosphate. ATP + 3-Phospho-D-glycerate <=> ADP + 3-Phospho-D-glyceroyl phosphate (R01512, EC 2.7.2.3). Catalysed by phosphoglycerate kinase: C270_00685.
  3-Phospho-D-glyceroyl phosphate => D-Glyceraldehyde 3-phosphate. D-Glyceraldehyde 3-phosphate + Orthophosphate + NAD+ <=> 3-Phospho-D-glyceroyl phosphate + NADH + H+ (R01061, EC 1.2.1.12). Catalysed by glyceraldehyde 3-phosphate dehydrogenase (phosphorylating): C270_06505.
  D-Glyceraldehyde 3-phosphate <=> Glycerone phosphate (R01015, EC 5.3.1.1). Catalysed by triosephosphate isomerase (TIM): tpiA (C270_01010).
  D-Fructose 6-phosphate + D-Glyceraldehyde 3-phosphate <=> D-Erythrose 4-phosphate + D-Xylulose 5-phosphate (R01067, EC 2.2.1.1). Catalysed by transketolase: C270_04580.
  Sedoheptulose 7-phosphate + D-Glyceraldehyde 3-phosphate <=> D-Ribose 5-phosphate + D-Xylulose 5-phosphate (R01641, EC 2.2.1.1). Catalysed by transketolase: C270_04580.
  D-Xylulose 5-phosphate => D-Ribulose 5-phosphate. D-Ribulose 5-phosphate <=> D-Xylulose 5-phosphate (R01529, EC 5.1.3.1). Catalysed by ribulose-phosphate 3-epimerase: C270_05420.
  Phosphoenolpyruvate => Oxaloacetate. Orthophosphate + Oxaloacetate <=> H2O + Phosphoenolpyruvate + CO2 (R00345, EC 4.1.1.31). Catalysed by phosphoenolpyruvate carboxylase: C270_01830.

Other genes on the map:
  C270_00475: ribose-5-phosphate isomerase
  C270_05125: ribose-5-phosphate isomerase
  C270_07720: ribose-5-phosphate isomerase
